Carbohydrate-active enzymes of one genome, by CAZy family (locus or protein name [GenBank protein]).
Glycoside Hydrolases (GH) in 53 proteins; GlycosylTransferases (GT) in 52 proteins; Polysaccharide Lyases (PL) in 2 proteins; Carbohydrate Esterases (CE) in 4 proteins; Auxiliary Activitys (AA) in 2 proteins; Carbohydrate-Binding Modules (CBM) in 19 proteins

GH2
  JHW41_13925 [QQP99226.1]
GH3
  JHW41_12820 [QQQ03759.1]
  JHW41_00925 [QQQ01580.1]
  JHW41_16465 (NagZ) [QQP99701.1]
GH5
  JHW41_13110 [QQP99080.1]
GH5+CBM6
  JHW41_07490 [QQQ02804.1]
GH8
  JHW41_04445 [QQQ02247.1]
GH9
  JHW41_12750 [QQQ03745.1]
GH13
  JHW41_23765 [QQQ01043.1]
  JHW41_23750 [QQQ04063.1]
GH16
  JHW41_12840 [QQQ03763.1]
GH16+CBM6
  JHW41_22025 [QQQ00718.1]
GH18
  JHW41_07545 (fragment) [QQQ02814.1]
GH19
  JHW41_09035 [QQQ03080.1]
  JHW41_11425 (fragment) [QQQ03497.1]
GH20
  JHW41_00805 [QQQ01558.1]
  JHW41_13935 [QQP99228.1]
GH23
  JHW41_23815 [QQQ01052.1]
  JHW41_07740 [QQQ02850.1]
  JHW41_04485 [QQQ02254.1]
GH23+CBM50
  JHW41_14590 [QQP99352.1]
  JHW41_16765 [QQP99754.1]
GH25
  JHW41_03725 [QQQ02112.1]
GH29
  JHW41_01205 [QQQ01632.1]
  JHW41_01210 [QQQ01633.1]
GH31+CBM32+CBM51
  JHW41_07530 [QQQ02811.1]
GH64
  JHW41_17885 [QQP99963.1]
GH65
  JHW41_11630 (PgmB) [QQQ03534.1]
GH73
  JHW41_11435 [QQQ03499.1]
GH92
  JHW41_23600 [QQQ04059.1]
  JHW41_13940 [QQP99229.1]
GH92+CBMnc
  JHW41_15780 [QQP99575.1]
GH103
  JHW41_03860 (MltB) [QQQ02136.1]
GH104
  JHW41_23360 [QQQ00969.1]
  JHW41_22965 [QQQ00891.1]
GH109
  JHW41_03280 [QQQ02029.1]
GH114
  JHW41_03075 [QQQ01989.1]
GH144
  JHW41_11540 [QQQ03518.1]
GH176
  JHW41_07270 [QQQ02762.1]
GH186
  JHW41_00585 [QQQ01517.1]
  JHW41_16850 [QQP99771.1]
GHnc
  JHW41_03110 [QQQ01996.1]
  JHW41_11350 [QQQ03906.1]
  JHW41_09250 [QQQ03119.1]
  JHW41_03865 [QQQ03804.1]
  JHW41_16565 (MltG) [QQQ03967.1]
GT1
  JHW41_15475 [QQP99517.1]
  JHW41_01985 [QQQ01780.1]
GT2
  JHW41_06495 [QQQ02623.1]
  JHW41_05315 [QQQ03819.1]
  JHW41_23665 [QQQ04062.1]
  JHW41_02505 [QQQ01880.1]
  JHW41_16845 (MdoH) [QQP99770.1]
  JHW41_19200 [QQQ00205.1]
  JHW41_05020 [QQQ02354.1]
  JHW41_01685 [QQQ01723.1]
  JHW41_21600 [QQQ04037.1]
  JHW41_24510 [QQQ01174.1]
  JHW41_06050 [QQQ02542.1]
  JHW41_15760 [QQP99571.1]
  JHW41_15800 (PgaC) [QQP99579.1]
  JHW41_21805 [QQQ00680.1]
  JHW41_02905 [QQQ01958.1]
GT2+GT2
  JHW41_06480 [QQQ02620.1]
GT4
  JHW41_14840 [QQP99396.1]
  JHW41_16855 [QQP99772.1]
  JHW41_01100 [QQQ01611.1]
  JHW41_14050 [QQP99249.1]
  JHW41_21605 [QQQ00643.1]
  JHW41_04970 [QQQ03813.1]
  JHW41_13100 [QQP99078.1]
  JHW41_13085 [QQP99075.1]
  JHW41_06500 [QQQ02624.1]
  JHW41_20590 [QQQ00457.1]
  JHW41_07275 [QQQ02763.1]
GT4+GT4+GT4
  JHW41_05000 [QQQ02350.1]
GT9
  JHW41_16720 [QQQ03968.1]
GT19
  JHW41_08825 (LpxB) [QQQ03039.1]
GT20
  JHW41_07280 [QQQ02764.1]
GT26
  JHW41_13095 [QQP99077.1]
GT28
  JHW41_05505 (MurG) [QQQ02441.1]
GT30
  JHW41_20575 (WaaA) [QQQ00455.1]
GT41
  JHW41_06765 [QQQ03839.1]
GT51
  JHW41_19205 (MtgA) [QQQ00206.1]
  JHW41_19980 [QQQ00349.1]
  JHW41_06060 (MrcB) [QQQ02544.1]
  JHW41_11740 (PbpC) [QQQ03555.1]
  JHW41_14655 (PbpC) [QQP99364.1]
GT84
  JHW41_12860 [QQQ03767.1]
  JHW41_12855 [QQQ03766.1]
GT84+GH189+GH94
  JHW41_22685 [QQQ00839.1]
GT119
  JHW41_05500 (FtsW) [QQQ02440.1]
  JHW41_03755 (RodA) [QQQ02117.1]
GT121
  JHW41_23670 [QQQ01025.1]
  JHW41_14025 [QQP99244.1]
  JHW41_20585 [QQQ04022.1]
GTnc
  JHW41_05310 [QQQ02406.1]
  JHW41_14030 [QQP99245.1]
PL12
  JHW41_14045 [QQP99248.1]
PL42
  JHW41_07380 (fragment) [QQQ02782.1]
CE4+GHnc
  JHW41_15795 (PgaB) [QQP99578.1]
CE9
  JHW41_07505 (NagA) [QQQ02807.1]
  JHW41_00645 (NagA) [QQQ01529.1]
CE11
  JHW41_05535 [QQQ02446.1]
AA10
  JHW41_02185 [QQQ01820.1]
AA10+CBM73
  JHW41_02180 [QQQ01819.1]
CBM12+GH18
  JHW41_22435 [QQQ00791.1]
  JHW41_19130 [QQQ04004.1]
CBM12+GH19
  JHW41_14930 [QQP99412.1]
CBM13
  JHW41_22010 [QQQ00716.1]
CBM32
  JHW41_20385 [QQQ00419.1]
CBM47
  JHW41_06465 [QQQ02617.1]
CBM48+GH13
  JHW41_13530 [QQP99156.1]
CBM50
  JHW41_23695 [QQQ01030.1]
  JHW41_17490 [QQP99892.1]
  JHW41_21960 [QQQ00708.1]
  JHW41_25555 [QQQ01360.1]

Name of this entry: Lysobacter enzymogenes CX06.